MapMan bin: Solute transport > carrier-mediated transport > APC superfamily > APC family > gamma-aminobutyric acid transporter (GABP)
Species: Marchantia polymorpha
Database: MapMan bin assignment (PLAZA 5.0)
Identifier: 24.2.3.5.3
Parent bin: Solute transport > carrier-mediated transport > APC superfamily > APC family

Genes assigned to this bin (3):
- Mapoly0071s0058
- Mapoly0115s0006
- Mapoly0153s0028
